Organism: Panacagrimonas perspica. Proteins placed by automatic annotation (unreviewed entries).

Member: glucose-1-phosphate adenylyltransferase (EC 2.7.7.27). Genes: glgC (DFR24_2602, A0A4R7P3A0), glgC (DFR24_1269, A0A4R7PCM3)
  alpha-D-glucose 1-phosphate + ATP + H(+) = ADP-alpha-D-glucose + diphosphate [RHEA:12120]
Member: starch synthase (EC 2.4.1.21). Genes: glgA (DFR24_2600, A0A4R7P3A1)
  [(1->4)-alpha-D-glucosyl](n) + ADP-alpha-D-glucose = [(1->4)-alpha-D-glucosyl](n+1) + ADP + H(+) [RHEA:18189]
Other members. Genes: glgB (DFR24_2634, A0A4S3K890)

Pathway: glycogen biosynthesis (glycan biosynthesis) in Panacagrimonas perspica.
